Pathway: Circadian rhythm - plant - Spinacia oleracea (spinach)
KEGG pathway soe04712
Organism: Spinacia oleracea (spinach) (Eukaryotes > Plants > Eudicots > Goosefoot family)
The steps and any description are KEGG's general ones. This genome's genes are matched to them by orthology.
Only part of this genome's gene assignments is listed here.
Class: Organismal Systems > Environmental adaptation

The circadian system is an endogenous rhythm with the period of about 24 hours to provide temporal organization of biological activity. In Arabidopsis the circadian oscillator at the core of this system is composed of the interlocked feedback loop formed by the major transcriptional factors CCA1 (circadian clock associated), LHY (late elongated hypocotyl) and TOC1 (timing of cab), a pseudo response regulator (PRR). The morning-expressed CCA1/LHY Myb transcription factors suppress TOC1 expression by binding to its promoter. Moreover, CCA1/LHY activates the expression of PRR7/9 in the morning and then PRR7/9 repress the transcription of CCA1/LHY during the rest of the day. By contrast, the evening-expressed TOC1 activates the expression of CCA1/LHY.

Interactions and regulation (reference wiring, genes placed by orthology)
- The complex of 110801487 [PHYB] + 110787251 [PIF3] induces expression of 110785764 [LHY].
- 110785764 [LHY] represses expression of 110799679 [TOC1] and 110782159 [TCP21].
- 110799679 [TOC1] inhibits 110782159 [TCP21].
- 110787251 [PIF3] binds 110801487 [PHYB].
- 110781798 [ELF3] inhibits 110801487 [PHYB].
- 110801487 [PHYB] changes state to 110801487 [PHYB].
- 110792994 [PRR7] represses expression of 110785764 [LHY].
- 110790420 [PHYA] changes state to 110790420 [PHYA].
- 110787251 [PIF3] binds 110790420 [PHYA].
- 110776503 [CRY1]/110787388 [CRY2] inhibits the complex of 110777269 [RFWD2]/110803791 [RFWD2] + 110781798 [ELF3] and the complex of 110777269 [RFWD2]/110803791 [RFWD2] + 110786450 [SPA1_2]/110783630 [SPA3_4].
- 110785007 [ZTL] inhibits 110799679 [TOC1] by ubiquitination.

Genes
- 110774849: chalcone synthase [K00660; EC 2.3.1.74]
- 110774850: chalcone synthase-like [K00660; EC 2.3.1.74]
- 110776933: chalcone synthase-like [K00660; EC 2.3.1.74]
- 110784496: chalcone synthase-like [K00660; EC 2.3.1.74]
- 110784497: chalcone synthase 2-like [K00660; EC 2.3.1.74]
- 110785055: chalcone synthase-like [K00660; EC 2.3.1.74]
- 110799468: chalcone synthase 3-like [K00660; EC 2.3.1.74]
- 110799759: chalcone synthase 3-like [K00660; EC 2.3.1.74]
- 110800395: chalcone synthase 2-like [K00660; EC 2.3.1.74]
- 110775465: casein kinase II subunit alpha-2-like [K03097; EC 2.7.11.1]
- 110804313: casein kinase II subunit alpha-2 [K03097; EC 2.7.11.1]
- 110781755: casein kinase II subunit beta-1-like [K03115]
- 110806213: putative casein kinase II subunit beta-4 [K03115]
- 110777269: E3 ubiquitin-protein ligase COP1-like [K10143; EC 2.3.2.27]
- 110803791: E3 ubiquitin-protein ligase COP1 isoform X1 [K10143; EC 2.3.2.27]
- 110785007: clock-associated PAS protein ZTL [K12115]
- 110784503: flavin-binding kelch repeat F-box protein 1 [K12116]
- 110776503: cryptochrome 1 [K12118]
- 110787388: cryptochrome 2 [K12119]
- 110790420: phytochrome A [K12120]
- 110801487: phytochrome B [K12121]
- 110781798: protein EARLY FLOWERING 3-like [K12125]
- 110787251: phytochrome-interacting factor 3 [K12126]
- 110799679: pseudo-response regulator 1 [K12127]
- 110792994: pseudo-response regulator 7 [K12129]
- 110785764: MYB-related transcription factor LHY [K12133]
- 110793514: zinc finger protein CONSTANS [K12135]
- 110782159: transcription factor TCP21 (protein CCA1 HIKING EXPEDITION) [K16221]
- 110786450: protein SPA1-RELATED 2-like [K16240]
- 110783630: protein SPA1-related 3/4 [K26557]
